A KEGG organism pathway
Organism: Aquimarina besae (Prokaryotes > Bacteria > Bacteroidota > Aquimarina)
Derived from the reference map by orthology, which does not show that the pathway is active here.
Only part of this genome's gene assignments is listed here.

Interactions and regulation (reference wiring, genes placed by orthology)
* Key: -> activation, -| inhibition, => induced expression, =| repressed expression, --- binding, -+- dissociation, ..> indirect effect, -/- lost interaction, ... state change.
* Cobamide coenzyme --- meaB

Genes
* metH (ACE94K_07735): 5-methyltetrahydrofolate--homocysteine methyltransferase [K00548; EC 2.1.1.13]
* meaB (ACE94K_20870): GTPase [K07588; EC 3.6.5.-]

The pathway described above: Cobalamin transport and metabolism - Aquimarina besae
KEGG pathway abez04980
Class: Organismal Systems > Digestive system
